# Integrin signaling - Auricularia subglabra
KEGG pathway adl04518
Organism: Auricularia subglabra (Eukaryotes > Fungi > Basidiomycetes > Agaricomycetes)
The steps and any description are KEGG's general ones. This genome's genes are matched to them by orthology.

Genes:
  AURDEDRAFT_142915: hypothetical protein [K07860]
  AURDEDRAFT_113836: CC42_CANAL CELL division control protein 42 [K04393]
  AURDEDRAFT_111014: CMGC/GSK protein kinase [K03083; EC 2.7.11.26]
  AURDEDRAFT_106386: atypical/PIKK/FRAP protein kinase [K07203; EC 2.7.11.1]
  AURDEDRAFT_113451: atypical/PIKK/FRAP protein kinase [K07203; EC 2.7.11.1]
  AURDEDRAFT_87167: hypothetical protein [K07203; EC 2.7.11.1]
